Threonine biosynthesis in Proteus mirabilis HI4320

Genome GCF_000069965.1 (Gammaproteobacteria); 3 of 3 orthologous groups present.

- ThrB, Homoserine kinase (COG0083; EC 2.7.1.39): PMI_RS00010 (WP_004248956.1, 309 aa)
  L-homoserine + ATP = O-phospho-L-homoserine + ADP + H(+)
- SrkA, Homoserine kinase (COG2334; EC 2.7.1.39): PMI_RS13975 (WP_004246862.1, 331 aa)
  L-homoserine + ATP = O-phospho-L-homoserine + ADP + H(+)
- ThrC, Threonine synthase (COG0498; EC 4.2.3.1): PMI_RS00015 (WP_012367434.1, 430 aa)
  O-phospho-L-homoserine + H2O = L-threonine + phosphate
